One subsystem of EMBL GEMs Insolitispirillum peregrinum DSM 11589, a genome-scale metabolic model of Insolitispirillum peregrinum DSM 11589: 16 reactions and 11 genes.
The model file names no subsystems; reactions are grouped by the subsystem or pathway that their identifiers have in BiGG, VMH, KEGG or MetaCyc, so a group may be only a fragment of its pathway.

1. Homoserine O trans acetylase, EC 2.3.1.31
   Acetyl-CoA + L-Homoserine <=> CoA + O Acetyl L homoserine  (cytosol)
   Genes: WP_076398125.1 or WP_076400733.1 or WP_076402045.1

2. O acetylhomoserine  thiol  lyase, EC 2.5.1.49
   Hydrogen sulfide + O Acetyl L homoserine => Acetate + H+ + L-Homocysteine  (cytosol)
   Genes: WP_076398125.1 or WP_076398701.1 or WP_076401491.1

3. Adenosylhomocysteinase, EC 3.3.1.1
   S-Adenosyl-L-homocysteine + H2O <=> Adenosine + L-Homocysteine  (cytosol)
   Genes: WP_076401859.1

4. Homocysteine S-methyltransferase, EC 2.1.1.10
   S-Adenosyl-L-methionine + L-Homocysteine => S-Adenosyl-L-homocysteine + H+ + L-Methionine  (cytosol)
   Genes: WP_076401745.1

5. Cytosine 5 methyltransferase, EC 2.1.1.37
   S-Adenosyl-L-methionine + Cytosine <=> S-Adenosyl-L-homocysteine + H+ + 5-Methylcytosine  (cytosol)

6. Methionine adenosyltransferase, EC 2.5.1.6
   ATP + H2O + L-Methionine => S-Adenosyl-L-methionine + Phosphate + Diphosphate  (cytosol)
   Genes: WP_076399630.1

7. Methionine g lyase, EC 4.4.1.11
   H2O + L-Methionine => 2-Oxobutanoate + Ammonium + Methanethiol  (cytosol)
   Genes: WP_076401491.1

8. Methionine synthase, EC 2.1.1.13
   5-Methyltetrahydrofolate + L-Homocysteine => H+ + L-Methionine + 5,6,7,8-Tetrahydrofolate  (cytosol)
   Genes: WP_076400957.1 or WP_076401197.1

9. METS, EC 2.1.1.13
   5-Methyltetrahydrofolate + L-Homocysteine => L-Methionine + 5,6,7,8-Tetrahydrofolate  (cytosol)
   Genes: WP_076400957.1

10. Metb1, EC 2.5.1.48
   L-Cysteine + O Acetyl L homoserine => Acetate + L-Cystathionine + H+  (cytosol)
   Genes: WP_076401491.1

11. Cystathionine g lyase, EC 4.4.1.1
   L-Cystathionine + H2O => 2-Oxobutanoate + L-Cysteine + Ammonium  (cytosol)
   Genes: WP_076401491.1

12. O-succinylhomoserine lyase (L-cysteine), EC 2.5.1.48
   L-Cysteine + O-Succinyl-L-homoserine => L-Cystathionine + H+ + Succinate  (cytosol)
   Genes: WP_076398701.1 or WP_076401491.1

13. Cystathionine b-lyase, EC 4.4.1.8
   L-Cystathionine + H2O => L-Homocysteine + Ammonium + Pyruvate  (cytosol)
   Genes: WP_076398125.1 or WP_076401139.1

14. Homoserine O-succinyltransferase, EC 2.3.1.46
   L-Homoserine + Succinyl-CoA => CoA + O-Succinyl-L-homoserine  (cytosol)

15. O-succinylhomoserine lyase (H2S), EC 2.5.1.48
   Hydrogen sulfide + O-Succinyl-L-homoserine => H+ + L-Homocysteine + Succinate  (cytosol)
   Genes: WP_076398125.1 or WP_076401491.1

16. O succinylhomoserine lyase  elimination   reversible, EC 4.2.99.9
   H2O + O-Succinyl-L-homoserine => 2-Oxobutanoate + H+ + Ammonium + Succinate  (cytosol)
   Genes: WP_076401491.1

Genes: WP_076401859.1, WP_076398125.1, WP_076398701.1, WP_076401491.1, WP_076401139.1, WP_076401745.1, WP_076400733.1, WP_076402045.1, WP_076399630.1, WP_076400957.1, WP_076401197.1

Subsystem: Methionine Metabolism